Organism: Durio zibethinus
Source: MapMan bin assignment (PLAZA 5.0)

Genes assigned to this bin (2):
- Duzib133G0616
- Duzib138G1931

MapMan bin: Carbohydrate metabolism > oligosaccharide metabolism > stachyose synthase
Identifier: 3.4.3
Parent bin: Carbohydrate metabolism > oligosaccharide metabolism
